UMP biosynthesis via salvage pathway in Olleya namhaensis

Class: Pyrimidine metabolism. Proteins placed by automatic annotation (unreviewed entries).

Sub-pathway: UMP from uridine
Step 1 of 1: uridine/cytidine kinase (EC 2.7.1.48). Genes: SAMN05443431_105158 (A0A1I3PKS5)
  cytidine + ATP = CMP + ADP + H(+) [RHEA:24674]
  uridine + ATP = UMP + ADP + H(+) [RHEA:16825]
